One subsystem of EMBL GEMs Paenibacillus catalpae CGMCC 1 10784, a genome-scale metabolic model of Paenibacillus catalpae CGMCC 1 10784: 105 reactions and 60 genes.
The model file names no subsystems; reactions are grouped by the subsystem or pathway that their identifiers have in BiGG, VMH, KEGG or MetaCyc, so a group may be only a fragment of its pathway.

1. 2',3'-cyclic-nucleotide phosphodiesterase (UMP) (periplasm), EC 3.1.4.16
   2',3'-Cyclic UMP + H2O => 3'-UMP + H+  (periplasm)
   Genes: WP_091190129.1

2. 3'-nucleotidase (UMP) (periplasm), EC 3.1.3.6
   3'-UMP + H2O => Phosphate + Uridine  (periplasm)
   Genes: WP_091190129.1

3. 2',3'-cyclic-nucleotide phosphodiesterase (CMP) (periplasm), EC 3.1.4.16
   2',3'-Cyclic CMP + H2O => 3'-cmp + H+  (periplasm)
   Genes: WP_091190129.1

4. 3'-nucleotidase (CMP) (periplasm), EC 3.1.3.6
   3'-cmp + H2O => Cytidine + Phosphate  (periplasm)
   Genes: WP_091190129.1

5. 2',3'-cyclic-nucleotide phosphodiesterase (AMP) (periplasm), EC 3.1.4.16
   2',3'-Cyclic AMP + H2O => 3'-AMP + H+  (periplasm)
   Genes: WP_091190129.1

6. 3'-nucleotidase (AMP) (periplasm), EC 3.1.3.6
   3'-AMP + H2O => Adenosine + Phosphate  (periplasm)
   Genes: WP_091190129.1

7. 2',3'-cyclic-nucleotide phosphodiesterase (GMP) (periplasm), EC 3.1.4.16
   2',3'-Cyclic GMP + H2O => 3'-GMP + H+  (periplasm)
   Genes: WP_091190129.1

8. 3'-nucleotidase (GMP) (periplasm), EC 3.1.3.6
   3'-GMP + H2O => Guanosine + Phosphate  (periplasm)
   Genes: WP_091190129.1

9. Adenylate kinase, EC 2.7.4.3
   AMP + ATP <=> 2 ADP  (cytosol)
   Genes: WP_091190740.1

10. Adenylate cyclase, EC 4.6.1.1
   ATP => CAMP + Diphosphate  (cytosol)

11. 3',5'-cyclic-nucleotide phosphodiesterase, EC 3.1.4.53
   CAMP + H2O => AMP + H+  (cytosol)
   Genes: WP_091189603.1 or WP_091190847.1

12. ATP amine hydrolysis (spontaneous), EC 3.5.4.18
   ATP + H+ + H2O => ITP + Ammonium  (cytosol)
   Genes: none (spontaneous)

13. Nucleoside-triphosphatase (ITP), EC 3.6.1.5
   H2O + ITP => H+ + IDP + Phosphate  (cytosol)
   Genes: WP_091181051.1 or WP_091185834.1

14. Nucleoside triphosphate pyrophosphorylase (itp), EC 3.6.1.8
   H2O + ITP => H+ + IMP + Diphosphate  (cytosol)
   Genes: WP_091185899.1 or WP_091190547.1

15. 5'-nucleotidase (IMP), EC 3.1.3.5
   H2O + IMP => Inosine + Phosphate  (cytosol)
   Genes: WP_091188420.1

16. Inosine hydrolase, EC 3.2.2.8
   H2O + Inosine => Hypoxanthine + D-Ribose  (cytosol)
   Genes: WP_091181932.1 or WP_091189836.1

17. Hypoxanthine dehydrogenase, EC 1.17.1.4
   H2O + Hypoxanthine + NAD+ => H+ + NADH + Xanthine  (cytosol)
   Genes: WP_091181867.1 or WP_091181869.1 or WP_091181883.1 or WP_091181885.1 or WP_091181888.1

18. Purine-nucleoside phosphorylase (Xanthosine), EC 2.4.2.1
   Phosphate + Xanthosine <=> Alpha-D-Ribose 1-phosphate + Xanthine  (cytosol)
   Genes: WP_091188947.1

19. Purine-nucleoside phosphorylase (Adenosine), EC 2.4.2.1
   Adenosine + Phosphate <=> Adenine + Alpha-D-Ribose 1-phosphate  (cytosol)
   Genes: WP_091188947.1

20. Adenine deaminase, EC 3.5.4.2
   Adenine + H+ + H2O => Hypoxanthine + Ammonium  (cytosol)
   Genes: WP_091187935.1

21. Hypoxanthine phosphoribosyltransferase (Hypoxanthine), EC 2.4.2.8
   Hypoxanthine + 5-Phospho-alpha-D-ribose 1-diphosphate => IMP + Diphosphate  (cytosol)
   Genes: WP_091190571.1

22. Purine-nucleoside phosphorylase (Inosine), EC 2.4.2.15
   Inosine + Phosphate <=> Hypoxanthine + Alpha-D-Ribose 1-phosphate  (cytosol)
   Genes: WP_091188947.1

23. Purine-nucleoside phosphorylase (Deoxyinosine), EC 2.4.2.4
   Deoxyinosine + Phosphate <=> 2-Deoxy-D-ribose 1-phosphate + Hypoxanthine  (cytosol)
   Genes: WP_091188947.1

24. Deoxyuridine phosphorylase, EC 2.4.2.4
   Deoxyuridine + Phosphate <=> 2-Deoxy-D-ribose 1-phosphate + Uracil  (cytosol)
   Genes: WP_091188947.1 or WP_091188949.1

25. Purine-nucleoside phosphorylase (Deoxyadenosine), EC 2.4.2.1
   Deoxyadenosine + Phosphate <=> 2-Deoxy-D-ribose 1-phosphate + Adenine  (cytosol)
   Genes: WP_091188947.1

26. Purine-nucleoside phosphorylase (Deoxyguanosine), EC 2.4.2.4
   Deoxyguanosine + Phosphate <=> 2-Deoxy-D-ribose 1-phosphate + Guanine  (cytosol)
   Genes: WP_091188947.1

27. Thymidine phosphorylase, EC 2.4.2.4
   Phosphate + Thymidine <=> 2-Deoxy-D-ribose 1-phosphate + Thymine  (cytosol)
   Genes: WP_091188949.1

28. Guanine deaminase, EC 3.5.4.3
   Guanine + H+ + H2O => Ammonium + Xanthine  (cytosol)
   Genes: WP_091186496.1

29. Xanthine dehydrogenase, EC 1.17.1.4
   H2O + NAD+ + Xanthine => H+ + NADH + Urate  (cytosol)
   Genes: WP_091181867.1 or WP_091181869.1 or WP_091181883.1 or WP_091181885.1 or WP_091181888.1

30. Xanthine phosphoribosyltransferase, EC 2.4.2.8
   5-Phospho-alpha-D-ribose 1-diphosphate + Xanthine => Diphosphate + Xanthosine 5'-phosphate  (cytosol)
   Genes: WP_091188784.1 or WP_091190241.1

31. 5'-nucleotidase (XMP), EC 3.1.3.5
   H2O + Xanthosine 5'-phosphate => Phosphate + Xanthosine  (cytosol)
   Genes: WP_091188420.1 or WP_091190129.1

32. Xanthosine hydrolase, EC 3.2.2.1
   H2O + Xanthosine => D-Ribose + Xanthine  (cytosol)
   Genes: WP_091181932.1 or WP_091189836.1

33. Guanine phosphoribosyltransferase, EC 2.4.2.8
   Guanine + 5-Phospho-alpha-D-ribose 1-diphosphate => GMP + Diphosphate  (cytosol)
   Genes: WP_091186338.1 or WP_091190571.1

34. Guanylate kinase (GMP:ATP), EC 2.7.4.8
   ATP + GMP <=> ADP + GDP  (cytosol)
   Genes: WP_091181016.1

35. 5'-nucleotidase (GMP), EC 3.1.3.5
   GMP + H2O => Guanosine + Phosphate  (cytosol)
   Genes: WP_091188420.1 or WP_091190129.1

36. Purine-nucleoside phosphorylase (Guanosine), EC 2.4.2.15
   Guanosine + Phosphate <=> Guanine + Alpha-D-Ribose 1-phosphate  (cytosol)
   Genes: WP_091188947.1

37. Pyrimidine-nucleoside phosphorylase (uracil), EC 2.4.2.3
   Phosphate + Uridine <=> Alpha-D-Ribose 1-phosphate + Uracil  (cytosol)
   Genes: WP_091188949.1

38. Uracil phosphoribosyltransferase, EC 2.4.2.9
   5-Phospho-alpha-D-ribose 1-diphosphate + Uracil => Diphosphate + UMP  (cytosol)
   Genes: WP_091180801.1 or WP_091189906.1

39. 5'-nucleotidase (UMP), EC 3.1.3.5
   H2O + UMP => Phosphate + Uridine  (cytosol)
   Genes: WP_091180518.1 or WP_091188420.1 or WP_091190129.1

40. Uridine kinase  ATPUridine, EC 2.7.1.48
   ATP + Uridine => ADP + H+ + UMP  (cytosol)
   Genes: WP_091187502.1

41. UMP kinase, EC 2.7.4.4
   ATP + UMP <=> ADP + UDP  (cytosol)
   Genes: WP_015844996.1 or WP_091188992.1

42. Uridine kinase (GTP:Uridine), EC 2.7.1.48
   GTP + Uridine => GDP + H+ + UMP  (cytosol)
   Genes: WP_091187502.1

43. Adenine phosphoribosyltransferase, EC 2.4.2.8
   Adenine + 5-Phospho-alpha-D-ribose 1-diphosphate => AMP + Diphosphate  (cytosol)
   Genes: WP_091186338.1

44. Cytosine deaminase, EC 3.5.4.1
   Cytosine + H+ + H2O => Ammonium + Uracil  (cytosol)
   Genes: WP_091189520.1 or WP_091189524.1

45. Cytidylate kinase (CMP), EC 2.7.4.25
   ATP + CMP <=> ADP + CDP  (cytosol)
   Genes: WP_091188992.1

46. Nucleoside-diphosphate kinase (ATP:CDP), EC 2.7.4.6
   ATP + CDP <=> ADP + CTP  (cytosol)
   Genes: WP_091186541.1 or WP_091189019.1

47. Nucleoside-triphosphatase (CTP), EC 3.6.1.5
   CTP + H2O => CDP + H+ + Phosphate  (cytosol)
   Genes: WP_091181051.1 or WP_091185834.1

48. Ribonucleoside-diphosphate reductase (CDP), EC 1.17.4.1
   CDP + Reduced thioredoxin => DCDP + H2O + Oxidized thioredoxin  (cytosol)
   Genes: WP_091180550.1 or WP_091188774.1

49. Cytidylate kinase (dCMP), EC 2.7.4.25
   ATP + DCMP <=> ADP + DCDP  (cytosol)
   Genes: WP_091188992.1

50. Nucleoside-diphosphate kinase (ATP:dCDP), EC 2.7.4.6
   ATP + DCDP <=> ADP + DCTP  (cytosol)
   Genes: WP_091186541.1 or WP_091189019.1

51. Nucleoside triphosphate pyrophosphorylase (dctp), EC 3.6.1.65
   DCTP + H2O => DCMP + H+ + Diphosphate  (cytosol)
   Genes: WP_091180637.1 or WP_091188544.1 or WP_091190547.1

52. 5'-nucleotidase (dCMP), EC 3.1.3.89
   DCMP + H2O => Deoxycytidine + Phosphate  (cytosol)
   Genes: WP_091187046.1 or WP_091190129.1

53. Deoxycytidine deaminase, EC 3.5.4.5
   Deoxycytidine + H+ + H2O => Deoxyuridine + Ammonium  (cytosol)
   Genes: WP_091188856.1

54. Deoxyuridine kinase (ATP:Deoxyuridine), EC 2.7.1.21
   ATP + Deoxyuridine => ADP + DUMP + H+  (cytosol)
   Genes: WP_091180502.1

55. 5'-nucleotidase (dUMP), EC 3.1.3.89
   DUMP + H2O => Deoxyuridine + Phosphate  (cytosol)
   Genes: WP_091180518.1 or WP_091187046.1 or WP_091190129.1

56. Thymidylate synthase, EC 2.1.1.45
   DUMP + 5,10-Methylenetetrahydrofolate => 7,8-Dihydrofolate + DTMP  (cytosol)
   Genes: WP_091189233.1

57. DTMP kinase, EC 2.7.4.9
   ATP + DTMP <=> ADP + DTDP  (cytosol)
   Genes: WP_091190485.1

58. Nucleoside-diphosphate kinase (ATP:dTDP), EC 2.7.4.6
   ATP + DTDP <=> ADP + DTTP  (cytosol)
   Genes: WP_091186541.1 or WP_091189019.1

59. Nucleoside triphosphate pyrophosphorylase (dttp), EC 3.6.1.19
   DTTP + H2O => DTMP + H+ + Diphosphate  (cytosol)
   Genes: WP_091180637.1 or WP_091190547.1

60. 5'-nucleotidase (dTMP), EC 3.1.3.89
   DTMP + H2O => Phosphate + Thymidine  (cytosol)
   Genes: WP_091180518.1 or WP_091187046.1 or WP_091190129.1

61. Thymidine kinase (ATP:thymidine), EC 2.7.1.21
   ATP + Thymidine => ADP + DTMP + H+  (cytosol)
   Genes: WP_091180502.1

62. Uridylate kinase (dUMP), EC 2.7.4.9
   ATP + DUMP <=> ADP + DUDP  (cytosol)
   Genes: WP_015844996.1 or WP_091188992.1 or WP_091190485.1

63. Nucleoside-diphosphate kinase (ATP:dUDP), EC 2.7.4.6
   ATP + DUDP <=> ADP + DUTP  (cytosol)
   Genes: WP_091186541.1 or WP_091189019.1

64. DUTP diphosphatase, EC 3.6.1.23
   DUTP + H2O => DUMP + H+ + Diphosphate  (cytosol)
   Genes: WP_091180637.1 or WP_091181706.1

65. Nucleoside triphosphate pyrophosphorylase (ctp), EC 3.6.1.8
   CTP + H2O => CMP + H+ + Diphosphate  (cytosol)
   Genes: WP_091188544.1 or WP_091190547.1

66. Ribonucleoside triphosphate reductase  CTP, EC 1.17.4.2
   CTP + Reduced thioredoxin => DCTP + H2O + Oxidized thioredoxin  (cytosol)
   Genes: WP_091188774.1

67. Diguanylate cyclase
   2 GTP => 2 Diphosphate + Cyclic diguanosine monophosphate  (cytosol)
   Genes: WP_091180962.1 or WP_091183244.1 or WP_091185702.1 or WP_091188297.1 or WP_091188413.1 or WP_091188474.1 or WP_091188976.1 or WP_091189627.1 or WP_091190847.1

68. GTP diphosphohydrolase, EC 3.6.1.5
   GTP + 2 H2O => GMP + 2 H+ + 2 Phosphate  (cytosol)
   Genes: WP_091188283.1

69. GTP amine hydrolysis (spontaneous)
   GTP + H+ + H2O => Ammonium + XTP  (cytosol)
   Genes: none (spontaneous)

70. Nucleoside triphosphate pyrophosphorylase (xtp), EC 3.6.1.66
   H2O + XTP => H+ + Diphosphate + Xanthosine 5'-phosphate  (cytosol)
   Genes: WP_091185899.1

71. Linear diguanylate phosphodiesterase
   H2O + 5-Phosphoguanylyl(3->5)guanosine => 2 GMP + H+  (cytosol)

72. Nucleoside-diphosphate kinase (ATP:GDP), EC 2.7.4.6
   ATP + GDP <=> ADP + GTP  (cytosol)
   Genes: WP_091186541.1 or WP_091189019.1

73. Nucleoside-diphosphate kinase (ATP:UDP), EC 2.7.4.6
   ATP + UDP <=> ADP + UTP  (cytosol)
   Genes: WP_091186541.1 or WP_091189019.1

74. Nucleoside triphosphate pyrophosphorylase (utp), EC 3.6.1.8
   H2O + UTP => H+ + Diphosphate + UMP  (cytosol)
   Genes: WP_091190547.1

75. Ribonucleoside triphosphate reductase  UTP, EC 1.17.4.2
   Reduced thioredoxin + UTP => DUTP + H2O + Oxidized thioredoxin  (cytosol)
   Genes: WP_091188774.1

76. Nicotinate-nucleotide adenylyltransferase, EC 2.7.7.18
   ATP + H+ + Nicotinate D-ribonucleotide <=> Deamino-NAD+ + Diphosphate  (cytosol)
   Genes: WP_091180488.1 or WP_091187744.1

77. 5'-nucleotidase (CMP), EC 3.1.3.91
   CMP + H2O => Cytidine + Phosphate  (cytosol)
   Genes: WP_091188420.1 or WP_091190129.1

78. Cytidine deaminase, EC 3.5.4.5
   Cytidine + H+ + H2O => Ammonium + Uridine  (cytosol)
   Genes: WP_091188856.1

79. ATP:cytidine 5'-phosphotransferase, EC 2.7.1.48
   ATP + Cytidine => ADP + CMP + H+  (cytosol)
   Genes: WP_091187502.1

80. Cytidine kinase (GTP), EC 2.7.1.48
   Cytidine + GTP => CMP + GDP + H+  (cytosol)
   Genes: WP_091187502.1

81. 5'-nucleotidase (AMP), EC 3.1.3.5
   AMP + H2O => Adenosine + Phosphate  (cytosol)
   Genes: WP_091188420.1 or WP_091190129.1

82. Adenosine deaminase, EC 3.5.4.4
   Adenosine + H+ + H2O => Inosine + Ammonium  (cytosol)
   Genes: WP_091181904.1

83. Adenosine kinase, EC 2.7.1.74
   Adenosine + ATP => ADP + AMP + H+  (cytosol)
   Genes: WP_091186634.1

84. Nucleoside-triphosphatase (GTP), EC 3.6.5.6
   GTP + H2O => GDP + H+ + Phosphate  (cytosol)
   Genes: WP_091181051.1 or WP_091185834.1

85. Nucleoside triphosphate pyrophosphorylase (gtp), EC 3.6.1.8
   GTP + H2O => GMP + H+ + Diphosphate  (cytosol)
   Genes: WP_091190547.1

86. Nucleoside triphosphate pyrophosphorylase (atp), EC 3.6.1.8
   ATP + H2O => AMP + H+ + Diphosphate  (cytosol)
   Genes: WP_091190547.1

87. Nucleoside triphosphate tripolyhydrolase
   GTP + H2O => Guanosine + Inorganic triphosphate  (cytosol)
   Genes: WP_091189837.1

88. Ribonucleoside-diphosphate reductase (ADP), EC 1.17.4.1
   ADP + Reduced thioredoxin => DADP + H2O + Oxidized thioredoxin  (cytosol)
   Genes: WP_091180550.1 or WP_091188774.1

89. Deoxyadenylate kinase, EC 2.7.4.3
   ATP + DAMP <=> ADP + DADP  (cytosol)
   Genes: WP_091189045.1 or WP_091190740.1

90. Nucleoside-diphosphate kinase (ATP:dADP), EC 2.7.4.6
   ATP + DADP <=> ADP + DATP  (cytosol)
   Genes: WP_091186541.1 or WP_091189019.1

91. DATP amine hydrolysis (spontaneous)
   DATP + H+ + H2O => DITP + Ammonium  (cytosol)
   Genes: none (spontaneous)

92. Nucleoside triphosphate pyrophosphorylase (ditp), EC 3.6.1.66
   DITP + H2O => DIMP + H+ + Diphosphate  (cytosol)
   Genes: WP_091185899.1 or WP_091190547.1

93. 5'-nucleotidase (dIMP)
   DIMP + H2O => Deoxyinosine + Phosphate  (cytosol)
   Genes: WP_091187046.1

94. Nucleoside triphosphate pyrophosphorylase (datp), EC 3.6.1.19
   DATP + H2O => DAMP + H+ + Diphosphate  (cytosol)
   Genes: WP_091190547.1

95. 5'-nucleotidase (dAMP), EC 3.1.3.89
   DAMP + H2O => Deoxyadenosine + Phosphate  (cytosol)
   Genes: WP_091187046.1 or WP_091190129.1

96. Deoxyadenosine deaminase, EC 3.5.4.4
   Deoxyadenosine + H+ + H2O => Deoxyinosine + Ammonium  (cytosol)
   Genes: WP_091181904.1

97. Ribonucleoside-diphosphate reductase (GDP), EC 1.17.4.1
   GDP + Reduced thioredoxin => DGDP + H2O + Oxidized thioredoxin  (cytosol)
   Genes: WP_091180550.1 or WP_091188774.1

98. Deoxyguanylate kinase (dGMP:ATP), EC 2.7.4.8
   ATP + DGMP <=> ADP + DGDP  (cytosol)
   Genes: WP_091181016.1

99. Nucleoside-diphosphate kinase (ATP:dGDP), EC 2.7.4.6
   ATP + DGDP <=> ADP + DGTP  (cytosol)
   Genes: WP_091186541.1 or WP_091189019.1

100. Nucleoside triphosphate pyrophosphorylase (dgtp), EC 3.6.1.19
   DGTP + H2O => DGMP + H+ + Diphosphate  (cytosol)
   Genes: WP_091190547.1

101. 5'-nucleotidase (dGMP), EC 3.1.3.89
   DGMP + H2O => Deoxyguanosine + Phosphate  (cytosol)
   Genes: WP_091187046.1 or WP_091190129.1

102. Nucleoside triphosphate tripolyhydrolase, EC 3.1.5.1
   DGTP + H2O => Deoxyguanosine + Inorganic triphosphate  (cytosol)
   Genes: WP_091189837.1

103. Ribonucleoside-diphosphate reductase (UDP), EC 1.17.4.1
   Reduced thioredoxin + UDP => DUDP + H2O + Oxidized thioredoxin  (cytosol)
   Genes: WP_091180550.1 or WP_091188774.1

104. Ribonucleoside triphosphate reductase  ATP, EC 1.17.4.2
   ATP + Reduced thioredoxin => DATP + H2O + Oxidized thioredoxin  (cytosol)
   Genes: WP_091188774.1

105. Ribonucleoside triphosphate reductase  GTP, EC 1.17.4.2
   GTP + Reduced thioredoxin => DGTP + H2O + Oxidized thioredoxin  (cytosol)
   Genes: WP_091188774.1

Subsystem: Nucleotide Salvage Pathway